Base excision repair - Meyerozyma guilliermondii
KEGG pathway pgu03410
Organism: Meyerozyma guilliermondii (Eukaryotes > Fungi > Ascomycetes > Pichiomycetes)
Projected from a reference pathway through KEGG orthologs, so not all of it need apply to this organism.
Class: Genetic Information Processing > Replication and repair

## Genes
PGUG_04487: hypothetical protein [K03660; EC 3.2.2.-, 4.2.99.18]
PGUG_01291: hypothetical protein [K10773; EC 3.2.2.-, 4.2.99.18]
PGUG_04900: hypothetical protein [K03648; EC 3.2.2.27]
PGUG_04234: hypothetical protein [K20813; EC 3.2.2.29]
PGUG_00958: hypothetical protein [K10771; EC 3.1.11.2]
PGUG_04662: hypothetical protein [K10862; EC 3.1.4.-]
PGUG_00302: hypothetical protein [K10863; EC 3.6.1.70, 3.6.1.71, 3.6.1.72]
PGUG_00905: hypothetical protein [K02332; EC 2.7.7.7]
PGUG_00067: similar to DNA polymerase III [K02327; EC 2.7.7.7]
PGUG_03039: hypothetical protein [K02328]
PGUG_05544: hypothetical protein [K03504]
PGUG_01613: hypothetical protein [K02324; EC 2.7.7.7]
PGUG_00120: hypothetical protein [K02325; EC 2.7.7.7]
PGUG_02713: hypothetical protein [K02326; EC 2.7.7.7]
PGUG_00764: hypothetical protein [K03506; EC 2.7.7.7]
PGUG_05238: hypothetical protein [K04802]
PGUG_00991: hypothetical protein [K10754]
PGUG_01103: similar to DNA binding ATPase [K10755]
PGUG_04183: hypothetical protein [K10755]
PGUG_05207: hypothetical protein [K10756]
PGUG_02820: hypothetical protein [K10756]
PGUG_00960: hypothetical protein [K04799; EC 3.1.-.-]
PGUG_03526: hypothetical protein [K10747; EC 6.5.1.1, 6.5.1.6, 6.5.1.7]
PGUG_00882: hypothetical protein [K10563; EC 3.2.2.23, 4.2.99.18]
PGUG_01549: hypothetical protein [K01247; EC 3.2.2.21]
